Pathway: Steroid degradation - Streptomyces mirabilis
KEGG pathway smib00984
Organism: Streptomyces mirabilis (Prokaryotes > Bacteria > Actinomycetota > Streptomyces)
Genes are placed on KEGG's reference pathway by orthology. The organism may not use every step.
Only part of this genome's gene assignments is listed here.
Class: Metabolism > Xenobiotics biodegradation and metabolism

Reactions:
- Cholest-4-en-3-one => Delta4-Dafachronic acid. Cholest-4-en-3-one + 6 Reduced ferredoxin + 6 H+ + 3 Oxygen <=> Delta4-Dafachronic acid + 6 Oxidized ferredoxin + 4 H2O (R11357, EC 1.14.15.29). Catalysed by cholest-4-en-3-one 26-monooxygenase: SMIR_27105.
- 3-[(3aS,4S,7aS)-7a-Methyl-1,5-dioxo-octahydro-1H-inden-4-yl]propanoate => 3-[(3aS,4S,7aS)-7a-Methyl-1,5-dioxo-octahydro-1H-inden-4-yl]propanoyl-CoA. ATP + 3-[(3aS,4S,7aS)-7a-Methyl-1,5-dioxo-octahydro-1H-inden-4-yl]propanoate + CoA <=> AMP + Diphosphate + 3-[(3aS,4S,7aS)-7a-Methyl-1,5-dioxo-octahydro-1H-inden-4-yl]propanoyl-CoA (R10769, EC 6.2.1.41). Catalysed by HIP---CoA ligase: SMIR_21265.
- 3-[(3aS,4S,7aS)-7a-Methyl-1,5-dioxo-octahydro-1H-inden-4-yl]propanoyl-CoA <=> 3-[(3aS,4S,5R,7aS)-5-Hydroxy-7a-methyl-1-oxooctahydro-1H-inden-4-yl]propanoyl-CoA (R13475, EC 1.1.-.-). Catalysed by hydroxylacyl dehydrogenase: SMIR_28910.
- 3-[(3aS,4S,5R,7aS)-5-Hydroxy-7a-methyl-1-oxooctahydro-1H-inden-4-yl]-3-hydroxypropanoyl-CoA <=> 3-[(3aS,4S,5R,7aS)-5-Hydroxy-7a-methyl-1-oxooctahydro-1H-inden-4-yl]-3-oxopropanoyl-CoA (R13478). Catalysed by 3-hydroxyl acyl-CoA dehydrogenase: SMIR_28950.
- 3-[(3aS,4S,5R,7aS)-5-Hydroxy-7a-methyl-1-oxooctahydro-1H-inden-4-yl]-3-oxopropanoyl-CoA => Acetyl-CoA + (3aS,4S,5R,7aS)-5-Hydroxy-7a-methyl-1-oxooctahydro-1H-indene-4-carboxyl-CoA. 3-[(3aS,4S,5R,7aS)-5-Hydroxy-7a-methyl-1-oxooctahydro-1H-inden-4-yl]-3-oxopropanoyl-CoA + CoA <=> (3aS,4S,5R,7aS)-5-Hydroxy-7a-methyl-1-oxooctahydro-1H-indene-4-carboxyl-CoA + Acetyl-CoA (R13479, EC 2.3.1.16). Catalysed by acetyl-CoA acyltransferase: SMIR_33375.
- (3aS,4S,5R,7aS)-5-Hydroxy-7a-methyl-1-oxooctahydro-1H-indene-4-carboxyl-CoA <=> (7aS)-7a-Methyl-1,5-dioxo-2,3,5,6,7,7a-hexahydro-1H-indene-4-carboxyl-CoA (R13480). Catalysed by hydroxylacyl dehydrogenase: SMIR_28910; acyl-CoA dehydrogenase: SMIR_28925.
- (7aS)-7a-Methyl-1,5-dioxo-2,3,5,6,7,7a-hexahydro-1H-indene-4-carboxyl-CoA => (3R)-2-(2-carboxyethyl)-3-methyl-6-oxocyclohex-1-ene-1-carboxyl-CoA. (7aS)-7a-Methyl-1,5-dioxo-2,3,5,6,7,7a-hexahydro-1H-indene-4-carboxyl-CoA + H2O <=> (3R)-2-(2-carboxyethyl)-3-methyl-6-oxocyclohex-1-ene-1-carboxyl-CoA (R13481, EC 4.1.-.-). Catalysed by HIEC-CoA hydrolase: SMIR_28940.
- (3R)-2-(2-carboxyethyl)-3-methyl-6-oxocyclohex-1-ene-1-carboxyl-CoA => 9-Carboxy-6-methyl-3,7-dioxononanoyl-CoA. (3R)-2-(2-carboxyethyl)-3-methyl-6-oxocyclohex-1-ene-1-carboxyl-CoA + H2O <=> 9-Carboxy-6-methyl-3,7-dioxononanoyl-CoA (R13482, EC 4.1.-.-). Catalysed by COCHEA-CoA hydrolase alpha subunit: SMIR_28935; COCHEA-CoA hydrolase beta subunit: SMIR_28930.
- 9-Carboxy-6-methyl-3,7-dioxononanoyl-CoA => Acetyl-CoA + 7-Carboxy-4-methyl-5-oxoheptanoyl-CoA. 9-Carboxy-6-methyl-3,7-dioxononanoyl-CoA + CoA <=> 7-Carboxy-4-methyl-5-oxoheptanoyl-CoA + Acetyl-CoA (R13483, EC 2.3.1.16). Catalysed by acetyl-CoA acyltransferase: SMIR_33375.
- 7-Carboxy-4-methyl-5-oxoheptanoyl-CoA => (2E)-7-Carboxy-4-methyl-5-oxohept-2-enoyl-CoA. 7-Carboxy-4-methyl-5-oxoheptanoyl-CoA + Acceptor <=> (2E)-7-Carboxy-4-methyl-5-oxohept-2-enoyl-CoA + Reduced acceptor (R13484, EC 1.3.99.-). Catalysed by acyl-CoA dehydrogenase: SMIR_28905.
- Delta4-Dafachronic acid => (25S)-3-Oxocholest-4-en-26-oyl-CoA. ATP + Delta4-Dafachronic acid + CoA <=> AMP + Diphosphate + (25S)-3-Oxocholest-4-en-26-oyl-CoA (R10770, EC 6.2.1.42). Catalysed by 3-oxocholest-4-en-26-oate---CoA ligase: SMIR_37735.
- (25R)-3-Oxocholest-4-en-26-oate => (25R)-3-Oxocholest-4-en-26-oyl-CoA. (25R)-3-Oxocholest-4-en-26-oate + ATP + CoA <=> (25R)-3-Oxocholest-4-en-26-oyl-CoA + AMP + Diphosphate (R13461, EC 6.2.1.42). Catalysed by 3-oxocholest-4-en-26-oate---CoA ligase: SMIR_37735.
- 3,24-Dioxocholest-4-en-26-oyl-CoA => Propanoyl-CoA + 3-Oxochol-4-en-24-oyl-CoA. 3,24-Dioxocholest-4-en-26-oyl-CoA + CoA <=> 3-Oxochol-4-en-24-oyl-CoA + Propanoyl-CoA (R13467, EC 2.3.1.16). Catalysed by acetyl-CoA acyltransferase: SMIR_33375.
- 3,22-Dioxochol-4-en-24-oyl-CoA => Acetyl-CoA + 3-Oxopregnene-20-carboxyl-CoA. 3,22-Dioxochol-4-en-24-oyl-CoA + CoA <=> 3-Oxopregnene-20-carboxyl-CoA + Acetyl-CoA (R13471, EC 2.3.1.16). Catalysed by acetyl-CoA acyltransferase: SMIR_33375.
- 3-Oxo-4,17-pregnadiene-20-carboxyl-CoA => 17-Hydroxy-3-oxo-4-pregnene-20-carboxyl-CoA. 3-Oxo-4,17-pregnadiene-20-carboxyl-CoA + H2O <=> 17-Hydroxy-3-oxo-4-pregnene-20-carboxyl-CoA (R13473, EC 4.2.1.-). Catalysed by 3-oxo-4,17-pregnadiene-20-carboxyl-CoA hydratase alpha subunit: SMIR_19175; 3-oxo-4,17-pregnadiene-20-carboxyl-CoA hydratase beta subunit: SMIR_19185.
- 17-Hydroxy-3-oxo-4-pregnene-20-carboxyl-CoA => Propanoyl-CoA + Androstenedione. 17-Hydroxy-3-oxo-4-pregnene-20-carboxyl-CoA <=> Androstenedione + Propanoyl-CoA (R13474, EC 4.1.3.-). Catalysed by 17-hydroxy-3-oxo-4-pregnene-20-carboxyl-CoA lyase: SMIR_19190.
